Organism: Capsella grandiflora
Source: CgrandifloraCyc enzyme list, placed on PMN pathways by enzyme name (computationally predicted pathway/genome database)

Reaction steps:
1. citrate + coenzyme A + ATP => oxaloacetate + acetyl-CoA + phosphate + ADP (EC 2.3.3.8)
   enzyme: ATP-citrate synthase, encoded by Cagra.0133s0012, Cagra.15036s0037, Cagra.21437s0004, Cagra.3271s0003, Cagra.4395s0129

Genes (5): Cagra.0133s0012, Cagra.15036s0037, Cagra.21437s0004, Cagra.3271s0003, Cagra.4395s0129

The pathway described above is: acetyl-CoA biosynthesis III (from citrate)

Identifier: PWY-5172
Pathway class: Acetyl-CoA Biosynthesis
Part of: superpathway of acetyl-CoA biosynthesis
Evidence in the reference record: computational

Summary (from the reference record of this pathway):
Acetyl-CoA is a central metabolite that plays important roles in many aspects of metabolism. In plants, like in animals, mitochondrial acetyl-CoA feeds into the TCA cycle for the generation of energy and reducing power. In the plastid, acetyl-CoA serves as a substrate for de novo fatty acid biosynthesis. In the plant cell cytosol, acetyl-CoA, its derivative malonyl-CoA to be precise, is a precursor for the synthesis of very long chain fatty acids and many secondary metabolites including flavonoids and terpenoids. The distinct pools of acetyl-CoA are generated via different biosynthetic routes in plants. The mitochondrial and plastid acetyl-CoA pools are derived from pyruvate by pyruvate dehydrogenase complex (see pathway pyruvate decarboxylation to acetyl CoA), whereas, the cytosolic pool is derived from citrate and ATP, catalyzed by ATP-citrate lyase. Besides plants, the pathway for acetyl-CoA biosynthesis from cirate, illustrated here, also occurs in vertebrates. In vertebrates, de novo fatty acid biosynthesis and cholesterol genesis are cytosolic processes. The acetyl-CoA synthesized from citrate in the cytosol feeds into these processes.
